Organism: Coffea canephora
Source: MapMan bin assignment (PLAZA 5.0)

Genes assigned to this bin (1):
- Cc01_g18800

MapMan bin: Photosynthesis > photophosphorylation > photosystem II > PS-II complex > component PsbW
Identifier: 1.1.1.2.11
Parent bin: Photosynthesis > photophosphorylation > photosystem II > PS-II complex
